L-alanine degradation via dehydrogenase pathway in Rathayibacter tritici

Class: Amino-acid degradation. Proteins placed by automatic annotation (unreviewed entries).

Sub-pathway: NH(3) and pyruvate from L-alanine
Step 1 of 1: alanine dehydrogenase (EC 1.4.1.1). Genes: A6122_1080 (A0A160KSU2)
  L-alanine + NAD(+) + H2O = pyruvate + NH4(+) + NADH + H(+) [RHEA:18405]
